Siroheme biosynthesis in Methylobacterium mesophilicum SR1.6/6

Class: Porphyrin-containing compound metabolism. Proteins placed by automatic annotation (unreviewed entries).

Sub-pathway: sirohydrochlorin from precorrin-2
Step 1 of 1: precorrin-2 dehydrogenase (EC 1.3.1.76). Genes: cobA (MMSR116_20215, A0A6B9FSP4)
  precorrin-2 + NAD(+) = sirohydrochlorin + NADH + 2 H(+) [RHEA:15613]
